SRPX2
Organism: Equus caballus

Receptors in cell-cell communication lists:
PLAUR: listed by ConnectomeDB2025; inferred from the human pair; PMID 19667118